Tetrahydrofolate interconversion in Pseudolabrys taiwanensis

Class: One-carbon metabolism. Proteins placed by automatic annotation (unreviewed entries).

Member: glycine hydroxymethyltransferase (EC 2.1.2.1); D-alanine 2-hydroxymethyltransferase (EC 2.1.2.7). Genes: glyA (DW352_06765, A0A345ZTJ9)
  (6R)-5,10-methylene-5,6,7,8-tetrahydrofolate + glycine + H2O = (6S)-5,6,7,8-tetrahydrofolate + L-serine [RHEA:15481]
  (6R)-5,10-methylene-5,6,7,8-tetrahydrofolate + D-alanine + H2O = 2-methylserine + (6S)-5,6,7,8-tetrahydrofolate [RHEA:10064]
Member: methylenetetrahydrofolate reductase (NADH) (EC 1.5.1.54); methylenetetrahydrofolate reductase [NAD(P)H] (EC 1.5.1.20). Genes: DW352_16290 (A0A345ZYF0), metF (DW352_23565, A0A346A237)
  (6S)-5-methyl-5,6,7,8-tetrahydrofolate + NAD(+) = (6R)-5,10-methylene-5,6,7,8-tetrahydrofolate + NADH + H(+) [RHEA:19821]
Member: formate--tetrahydrofolate ligase (EC 6.3.4.3). Genes: fhs (DW352_22585, A0A346A1K9)
  (6S)-5,6,7,8-tetrahydrofolate + formate + ATP = (6R)-10-formyltetrahydrofolate + ADP + phosphate [RHEA:20221]
Member: methenyltetrahydrofolate cyclohydrolase (EC 3.5.4.9); methylenetetrahydrofolate dehydrogenase (NADP(+)) (EC 1.5.1.5). Genes: folD (DW352_19540, A0A346A022), folD (DW352_21420, A0A346A110)
  (6R)-5,10-methenyltetrahydrofolate + H2O = (6R)-10-formyltetrahydrofolate + H(+) [RHEA:23700]
  (6R)-5,10-methylene-5,6,7,8-tetrahydrofolate + NADP(+) = (6R)-5,10-methenyltetrahydrofolate + NADPH [RHEA:22812]
